A KEGG organism pathway
Organism: Flavobacterium cupriresistens (Prokaryotes > Bacteria > Bacteroidota > Flavobacterium)
Genes are placed on KEGG's reference pathway by orthology. The organism may not use every step.

Reaction sequence 1 (genes listed for only part of it)
(1) L-Tryptophan => L-Formylkynurenine. L-Tryptophan + Oxygen <=> L-Formylkynurenine (R00678, EC 1.13.11.11). Catalysed by tryptophan 2,3-dioxygenase: LNP23_03515.
(2) L-Formylkynurenine => L-Kynurenine. Reaction R01959. No gene is listed for this step.
(3) L-Kynurenine => 3-Hydroxy-L-kynurenine. L-Kynurenine + Oxygen + NADPH + H+ <=> 3-Hydroxy-L-kynurenine + NADP+ + H2O (R01960, EC 1.14.13.9). Catalysed by kynurenine 3-monooxygenase: LNP23_02560.
(4) 3-Hydroxy-L-kynurenine => 3-Hydroxyanthranilate. 3-Hydroxy-L-kynurenine + H2O <=> 3-Hydroxyanthranilate + L-Alanine (R02668, EC 3.7.1.3). Catalysed by kynureninase: kynU (LNP23_02630).
(5) 3-Hydroxyanthranilate => 2-Amino-3-carboxymuconate semialdehyde. 3-Hydroxyanthranilate + Oxygen <=> 2-Amino-3-carboxymuconate semialdehyde (R02665, EC 1.13.11.6). Catalysed by 3-hydroxyanthranilate 3,4-dioxygenase: LNP23_05600.
(6) 2-Amino-3-carboxymuconate semialdehyde => 2-Aminomuconate semialdehyde. Reaction R04323. No gene is listed for this step.
(7) 2-Aminomuconate semialdehyde => 2-Aminomuconate. Reaction R03889. No gene is listed for this step.

Further reactions
  3-Hydroxyanthranilate => Cinnavalininate. 2 3-Hydroxyanthranilate + 4 Oxygen <=> Cinnavalininate + 2 Superoxide + 2 Hydrogen peroxide + 2 H+ (R02670, EC 1.11.1.21). Catalysed by catalase-peroxidase: katG (LNP23_12095).
  Indolepyruvate => Indole-3-acetaldehyde. Indolepyruvate <=> Indole-3-acetaldehyde + CO2 (R01974, EC 4.1.1.74). Catalysed by indolepyruvate decarboxylase: LNP23_09395.
  Indole-3-acetaldehyde => Indole-3-acetate. Indole-3-acetaldehyde + NAD+ + H2O <=> Indole-3-acetate + NADH + H+ (R02678, EC 1.2.1.3). Catalysed by aldehyde dehydrogenase (NAD+): LNP23_20410.
  L-Formylkynurenine => Formylanthranilate. L-Formylkynurenine + H2O <=> Formylanthranilate + L-Alanine (R03936, EC 3.7.1.3). Catalysed by kynureninase: kynU.
  L-Kynurenine => Anthranilate. L-Kynurenine + H2O <=> Anthranilate + L-Alanine (R00987, EC 3.7.1.3). Catalysed by kynureninase: kynU.
  3-Hydroxykynurenamine => 4,8-Dihydroxyquinoline. 3-Hydroxykynurenamine + Oxygen <=> 4,8-Dihydroxyquinoline + Ammonia + Hydrogen peroxide (R04907, EC 1.4.3.4). Catalysed by monoamine oxidase: LNP23_17275, LNP23_18595.
  2-Oxoadipate => Glutaryl-CoA. 2-Oxoadipate + CoA + NAD+ <=> Glutaryl-CoA + CO2 + NADH + H+ (R01933, EC 1.2.1.-). Catalysed by dihydrolipoyl dehydrogenase: lpdA (LNP23_11135), lpdA (LNP23_20240); 2-oxoglutarate dehydrogenase E2 component (dihydrolipoamide succinyltransferase): odhB (LNP23_05755), LNP23_22440.
  Glutaryl-CoA => Crotonoyl-CoA. Glutaryl-CoA + Electron-transferring flavoprotein <=> Crotonoyl-CoA + Reduced electron-transferring flavoprotein + CO2 (R02488, EC 1.3.8.6). Catalysed by glutaryl-CoA dehydrogenase: LNP23_06240.
  Acetoacetyl-CoA => Acetyl-CoA. 2 Acetyl-CoA <=> CoA + Acetoacetyl-CoA (R00238, EC 2.3.1.9). Catalysed by acetyl-CoA C-acetyltransferase: LNP23_14740, LNP23_19675.
  5-Hydroxykynurenamine => 4,6-Dihydroxyquinoline. 5-Hydroxykynurenamine + H2O + Oxygen <=> 4,6-Dihydroxyquinoline + Ammonia + Hydrogen peroxide + H2O (R04908, EC 1.4.3.4). Catalysed by monoamine oxidase: LNP23_17275, LNP23_18595.
  Serotonin => 5-Hydroxyindoleacetaldehyde. Serotonin + H2O + Oxygen <=> 5-Hydroxyindoleacetaldehyde + Ammonia + Hydrogen peroxide (R02908, EC 1.4.3.4). Catalysed by monoamine oxidase: LNP23_17275, LNP23_18595.
  5-Hydroxyindoleacetaldehyde => 5-Hydroxyindoleacetate. 5-Hydroxyindoleacetaldehyde + NAD+ + H2O <=> 5-Hydroxyindoleacetate + H+ + NADH (R04903, EC 1.2.1.3). Catalysed by aldehyde dehydrogenase (NAD+): LNP23_20410.
  Tryptamine => Indole-3-acetaldehyde. Tryptamine + H2O + Oxygen <=> Indole-3-acetaldehyde + Ammonia + Hydrogen peroxide (R02173, EC 1.4.3.4). Catalysed by monoamine oxidase: LNP23_17275, LNP23_18595.

Name of this pathway: Tryptophan metabolism - Flavobacterium cupriresistens
KEGG pathway fcg00380
Class: Metabolism > Amino acid metabolism
